Transport, extracellular in Ehrlichia chaffeensis str Arkansas
Subsystem of EMBL GEMs Ehrlichia chaffeensis str Arkansas, a genome-scale metabolic model of Ehrlichia chaffeensis str Arkansas. It holds 22 reactions and 8 genes.
The model file names no subsystems; reactions are grouped by the subsystem or pathway that their identifiers have in BiGG, VMH, KEGG or MetaCyc, so a group may be only a fragment of its pathway.

1. Acetaldehyde reversible transport
   Acetaldehyde [extracellular space] <-> Acetaldehyde [cytosol]
   Genes: none (spontaneous)

2. N-acetylneuraminate proton symport
   N-Acetylneuraminate [extracellular space] + H+ [extracellular space] -> N-Acetylneuraminate [cytosol] + H+ [cytosol]
   Genes: WP_006010458.1

3. Acetate reversible transport via proton symport
   Acetate [extracellular space] + H+ [extracellular space] <-> Acetate [cytosol] + H+ [cytosol]

4. L alanine reversible transport via proton symport
   L-Alanine [extracellular space] + H+ [extracellular space] <-> L-Alanine [cytosol] + H+ [cytosol]
   Genes: WP_011452808.1

5. Alanine-Sodium symporter
   L-Alanine [extracellular space] + Sodium [extracellular space] -> L-Alanine [cytosol] + Sodium [cytosol]
   Genes: WP_011452808.1

6. Benzoate transport (diffusion)
   Benzoate [extracellular space] <-> Benzoate [cytosol]
   Genes: none (spontaneous)

7. CO2 transporter via diffusion
   CO2 [extracellular space] <-> CO2 [cytosol]
   Genes: none (spontaneous)

8. D glucosamine 6 phosphate reversible uniport
   D-Glucosamine 6-phosphate [extracellular space] <-> D-Glucosamine 6-phosphate [cytosol]

9. Glycolate transport via proton symport, reversible
   Glycolate [extracellular space] + H+ [extracellular space] <-> Glycolate [cytosol] + H+ [cytosol]

10. Glycine reversible transport via proton symport
   Glycine [extracellular space] + H+ [extracellular space] <-> Glycine [cytosol] + H+ [cytosol]
   Genes: WP_011452808.1

11. H2O transport via diffusion
   H2O [extracellular space] <-> H2O [cytosol]
   Genes: none (spontaneous)

12. H2St
   Hydrogen sulfide [extracellular space] <-> Hydrogen sulfide [cytosol]
   Genes: none (spontaneous)

13. Potassium reversible transport  via proton symport
   H+ [extracellular space] + Potassium [extracellular space] -> H+ [cytosol] + Potassium [cytosol]
   Genes: WP_006010620.1 or WP_011452996.1

14. L methionine reversible transport via proton symport
   H+ [extracellular space] + L-Methionine [extracellular space] <-> H+ [cytosol] + L-Methionine [cytosol]

15. Sodium proton antiporter  HNA is 11
   Sodium [cytosol] + H+ [extracellular space] -> H+ [cytosol] + Sodium [extracellular space]
   Genes: WP_006010524.1 or WP_011452536.1 or WP_011452622.1 or WP_044147973.1

16. Ammonia reversible transport
   Ammonium [extracellular space] <-> Ammonium [cytosol]
   Genes: none (spontaneous)

17. NMN permease
   NMN [extracellular space] -> NMN [cytosol]

18. O2 transport  diffusion
   O2 [extracellular space] <-> O2 [cytosol]
   Genes: none (spontaneous)

19. Pantothenate reversible transport via proton symport
   H+ [extracellular space] + (R)-Pantothenate [extracellular space] <-> H+ [cytosol] + (R)-Pantothenate [cytosol]

20. L proline reversible transport via proton symport
   H+ [extracellular space] + L-Proline [extracellular space] <-> H+ [cytosol] + L-Proline [cytosol]
   Genes: WP_006010458.1

21. L-threonine  via sodium symport
   Sodium [extracellular space] + L-Threonine [extracellular space] -> Sodium [cytosol] + L-Threonine [cytosol]

22. Xanthosine transport in via proton symport
   H+ [extracellular space] + Xanthosine [extracellular space] <-> H+ [cytosol] + Xanthosine [cytosol]